One subsystem of EMBL GEMs Halomonas cupida DSM 4740, a genome-scale metabolic model of Halomonas cupida DSM 4740: 181 reactions and 30 genes (part 1 of 2).
The model file names no subsystems; reactions are grouped by the subsystem or pathway that their identifiers have in BiGG, VMH, KEGG or MetaCyc, so a group may be only a fragment of its pathway.

1. Acyl-(acyl carrier protein):phosphate acyltransferase (C12:0)
   Dodecanoyl-ACP (n-C12:0ACP) + H+ + Phosphate → Acyl carrier protein + Dodecanoly-phosphate (n-C12:0)  (cytosol)
   Genes: WP_008956801.1 and WP_073433296.1

2. Acyl-phosphate:glycerol-3-phosphate acyltransferase (C12:0)
   Dodecanoly-phosphate (n-C12:0) + Glycerol 3-phosphate → 1-dodecanoyl-sn-glycerol 3-phosphate + H+ + Phosphate  (cytosol)
   Genes: WP_073435109.1

3. 1-tetradecanoyl-sn-glycerol 3-phosphate O-acyltransferase (n-C12:0), EC 2.3.1.51
   1-dodecanoyl-sn-glycerol 3-phosphate + Dodecanoyl-ACP (n-C12:0ACP) → Acyl carrier protein + 1,2-didodecanoyl-sn-glycerol 3-phosphate  (cytosol)
   Genes: WP_073436401.1

4. CDP-diacylglycerol synthetase (n-C12:0), EC 2.7.7.41
   CTP + H+ + 1,2-didodecanoyl-sn-glycerol 3-phosphate → CDP-1,2-didodecanoylglycerol + Diphosphate  (cytosol)
   Genes: WP_073435450.1 or WP_073437047.1

5. Phosphatidylglycerol synthase (n-C12:0), EC 2.7.8.5
   CDP-1,2-didodecanoylglycerol + Glycerol 3-phosphate → CMP + H+ + Phosphatidylglycerophosphate (didodecanoyl, n-C12:0)  (cytosol)
   Genes: WP_073433509.1

6. Phosphatidylglycerol phosphate phosphatase (n-C14:0), EC 3.1.3.27
   H2O + Phosphatidylglycerophosphate (didodecanoyl, n-C12:0) → Phosphatidylglycerol (didodecanoyl, n-C12:0) + Phosphate  (cytosol)
   Genes: WP_073434404.1 or WP_073434901.1

7. Phosphatidylserine syntase (n-C12:0), EC 2.7.8.8
   CDP-1,2-didodecanoylglycerol + L-Serine → CMP + H+ + Phosphatidylserine (didodecanoyl, n-C12:0)  (cytosol)
   Genes: WP_073436551.1

8. Phosphatidylserine decarboxylase (n-C12:0), EC 4.1.1.65
   H+ + Phosphatidylserine (didodecanoyl, n-C12:0) → CO2 + Phosphatidylethanolamine (didodecanoyl, n-C12:0)  (cytosol)
   Genes: WP_073434785.1

9. Phosphatidate phosphatase (n-C12:0)
   H2O + 1,2-didodecanoyl-sn-glycerol 3-phosphate → 1,2-Diacyl-sn-glycerol (didodecanoyl, n-C12:0) + Phosphate  (cytosol)

10. Diacylglycerol kinase (n-C12:0)
   1,2-Diacyl-sn-glycerol (didodecanoyl, n-C12:0) + ATP → ADP + H+ + 1,2-didodecanoyl-sn-glycerol 3-phosphate  (cytosol)
   Genes: WP_073434010.1 or WP_073434459.1

11. Acylphosphatase (C12:0)
   Dodecanoly-phosphate (n-C12:0) + H2O → Dodecanoate (n-C12:0) + 2 H+ + Phosphate  (cytosol)
   Genes: WP_073433657.1

12. 2-acyl-glycerophospho-ethanolamine acyltransferase (n-C12:0)
   2-Acyl-sn-glycero-3-phosphoethanolamine (n-C12:0) + ATP + Dodecanoate (n-C12:0) → AMP + Phosphatidylethanolamine (didodecanoyl, n-C12:0) + Diphosphate  (cytosol)
   Genes: WP_084541830.1 or WP_084541892.1 or WP_084542022.1

13. 2-acyl-glycerophospho-glycerol acyltransferase (n-C12:0)
   2-Acyl-sn-glycero-3-phosphoglycerol (n-C12:0) + ATP + Dodecanoate (n-C12:0) → AMP + Phosphatidylglycerol (didodecanoyl, n-C12:0) + Diphosphate  (cytosol)
   Genes: WP_084541830.1 or WP_084541892.1 or WP_084542022.1

14. Acyl-(acyl carrier protein):phosphate acyltransferase (C14:0)
   H+ + Myristoyl-ACP (n-C14:0ACP) + Phosphate → Acyl carrier protein + Tetradecanoyl-phosphate (n-C14:0)  (cytosol)
   Genes: WP_008956801.1 and WP_073433296.1

15. Acyl-phosphate:glycerol-3-phosphate acyltransferase (C14:0)
   Glycerol 3-phosphate + Tetradecanoyl-phosphate (n-C14:0) → 1-tetradecanoyl-sn-glycerol 3-phosphate + H+ + Phosphate  (cytosol)
   Genes: WP_073435109.1

16. 1-tetradecanoyl-sn-glycerol 3-phosphate O-acyltransferase (n-C14:0), EC 2.3.1.51
   1-tetradecanoyl-sn-glycerol 3-phosphate + Myristoyl-ACP (n-C14:0ACP) → Acyl carrier protein + 1,2-ditetradecanoyl-sn-glycerol 3-phosphate  (cytosol)
   Genes: WP_073436401.1

17. CDP-diacylglycerol synthetase (n-C14:0), EC 2.7.7.41
   CTP + H+ + 1,2-ditetradecanoyl-sn-glycerol 3-phosphate → CDP-1,2-ditetradecanoylglycerol + Diphosphate  (cytosol)
   Genes: WP_073435450.1

18. Phosphatidylglycerol synthase (n-C14:0)
   CDP-1,2-ditetradecanoylglycerol + Glycerol 3-phosphate → CMP + H+ + Phosphatidylglycerophosphate (ditetradecanoyl, n-C14:0)  (cytosol)
   Genes: WP_073433509.1

19. Phosphatidylglycerol phosphate phosphatase (n-C14:0)
   H2O + Phosphatidylglycerophosphate (ditetradecanoyl, n-C14:0) → Phosphatidylglycerol (ditetradecanoyl, n-C14:0) + Phosphate  (cytosol)
   Genes: WP_073434404.1

20. Phosphatidylserine syntase (n-C14:0)
   CDP-1,2-ditetradecanoylglycerol + L-Serine → CMP + H+ + Phosphatidylserine (ditetradecanoyl, n-C14:0)  (cytosol)

21. Phosphatidylserine decarboxylase (n-C14:0)
   H+ + Phosphatidylserine (ditetradecanoyl, n-C14:0) → CO2 + Phosphatidylethanolamine (ditetradecanoyl, n-C14:0)  (cytosol)

22. Phosphatidate phosphatase (n-C14:0)
   H2O + 1,2-ditetradecanoyl-sn-glycerol 3-phosphate → 1,2-Diacyl-sn-glycerol (ditetradecanoyl, n-C14:0) + Phosphate  (cytosol)

23. Diacylglycerol kinase (n-C14:0)
   1,2-Diacyl-sn-glycerol (ditetradecanoyl, n-C14:0) + ATP → ADP + H+ + 1,2-ditetradecanoyl-sn-glycerol 3-phosphate  (cytosol)
   Genes: WP_073434010.1 or WP_073434459.1

24. Acylphosphatase (C14:0)
   H2O + Tetradecanoyl-phosphate (n-C14:0) → 2 H+ + Phosphate + Tetradecanoate (n-C14:0)  (cytosol)
   Genes: WP_073433657.1

25. 2-acyl-glycerophospho-ethanolamine acyltransferase (n-C14:0)
   2-Acyl-sn-glycero-3-phosphoethanolamine (n-C14:0) + ATP + Tetradecanoate (n-C14:0) → AMP + Phosphatidylethanolamine (ditetradecanoyl, n-C14:0) + Diphosphate  (cytosol)
   Genes: WP_084541830.1 or WP_084541892.1 or WP_084542022.1

26. 2-acyl-glycerophospho-glycerol acyltransferase (n-C14:0)
   2-Acyl-sn-glycero-3-phosphoglycerol (n-C14:0) + ATP + Tetradecanoate (n-C14:0) → AMP + Phosphatidylglycerol (ditetradecanoyl, n-C14:0) + Diphosphate  (cytosol)
   Genes: WP_084541830.1 or WP_084541892.1 or WP_084542022.1

27. Acyl-(acyl carrier protein):phosphate acyltransferase (C14:1)
   H+ + Phosphate + Cis-tetradec-7-enoyl-[acyl-carrier protein] (n-C14:1) → Acyl carrier protein + Tetradecanoyl-phosphate (n-C14:1)  (cytosol)
   Genes: WP_008956801.1 and WP_073433296.1

28. Acyl-phosphate:glycerol-3-phosphate acyltransferase (C14:1)
   Glycerol 3-phosphate + Tetradecanoyl-phosphate (n-C14:1) → 1-tetradec-7-enoyl-sn-glycerol 3-phosphate + H+ + Phosphate  (cytosol)
   Genes: WP_073435109.1

29. 1-tetradec-7-enoyl-sn-glycerol 3-phosphate O-acyltransferase (n-C14:1), EC 2.3.1.51
   1-tetradec-7-enoyl-sn-glycerol 3-phosphate + Cis-tetradec-7-enoyl-[acyl-carrier protein] (n-C14:1) → Acyl carrier protein + 1,2-ditetradec-7-enoyl-sn-glycerol 3-phosphate  (cytosol)
   Genes: WP_073436401.1

30. CDP-diacylglycerol synthetase (n-C14:1), EC 2.7.7.41
   CTP + H+ + 1,2-ditetradec-7-enoyl-sn-glycerol 3-phosphate → CDP-1,2-ditetradec-7-enoylglycerol + Diphosphate  (cytosol)
   Genes: WP_073435450.1

31. Phosphatidylglycerol synthase (n-C14:1)
   CDP-1,2-ditetradec-7-enoylglycerol + Glycerol 3-phosphate → CMP + H+ + Phosphatidylglycerophosphate (ditetradec-7-enoyl, n-C14:1)  (cytosol)
   Genes: WP_073433509.1

32. Phosphatidylglycerol phosphate phosphatase (n-C14:1)
   H2O + Phosphatidylglycerophosphate (ditetradec-7-enoyl, n-C14:1) → Phosphatidylglycerol (ditetradec-7-enoyl, n-C14:1) + Phosphate  (cytosol)
   Genes: WP_073434404.1

33. Phosphatidylserine syntase (n-C14:1)
   CDP-1,2-ditetradec-7-enoylglycerol + L-Serine → CMP + H+ + Phosphatidylserine (ditetradec-7-enoyl, n-C14:1)  (cytosol)

34. Phosphatidylserine decarboxylase (n-C14:1)
   H+ + Phosphatidylserine (ditetradec-7-enoyl, n-C14:1) → CO2 + Phosphatidylethanolamine (ditetradec-7-enoyl, n-C14:1)  (cytosol)

35. Phosphatidate phosphatase (n-C14:1)
   H2O + 1,2-ditetradec-7-enoyl-sn-glycerol 3-phosphate → 1,2-Diacyl-sn-glycerol (ditetradec-7-enoyl, n-C14:1) + Phosphate  (cytosol)

36. Diacylglycerol kinase (n-C14:1)
   1,2-Diacyl-sn-glycerol (ditetradec-7-enoyl, n-C14:1) + ATP → ADP + H+ + 1,2-ditetradec-7-enoyl-sn-glycerol 3-phosphate  (cytosol)
   Genes: WP_073434010.1 or WP_073434459.1

37. Acylphosphatase (C14:1)
   H2O + Tetradecanoyl-phosphate (n-C14:1) → 2 H+ + Phosphate + Tetradecenoate (n-C14:1)  (cytosol)
   Genes: WP_073433657.1

38. 2-acyl-glycerophospho-ethanolamine acyltransferase (n-C14:1)
   2-Acyl-sn-glycero-3-phosphoethanolamine (n-C14:1) + ATP + Tetradecenoate (n-C14:1) → AMP + Phosphatidylethanolamine (ditetradec-7-enoyl, n-C14:1) + Diphosphate  (cytosol)
   Genes: WP_084541830.1 or WP_084541892.1 or WP_084542022.1

39. 2-acyl-glycerophospho-glycerol acyltransferase (n-C14:1)
   2-Acyl-sn-glycero-3-phosphoglycerol (n-C14:1) + ATP + Tetradecenoate (n-C14:1) → AMP + Phosphatidylglycerol (ditetradec-7-enoyl, n-C14:1) + Diphosphate  (cytosol)
   Genes: WP_084541830.1 or WP_084541892.1 or WP_084542022.1

40. Acyl-(acyl carrier protein):phosphate acyltransferase (C16:0)
   H+ + Palmitoyl-ACP (n-C16:0ACP) + Phosphate → Acyl carrier protein + Hexadecanoyl-phosphate (n-C16:0)  (cytosol)
   Genes: WP_008956801.1 and WP_073433296.1

41. Acyl-phosphate:glycerol-3-phosphate acyltransferase (C16:0)
   Glycerol 3-phosphate + Hexadecanoyl-phosphate (n-C16:0) → 1-hexadecanoyl-sn-glycerol 3-phosphate + H+ + Phosphate  (cytosol)
   Genes: WP_073435109.1

42. 1-hexadecanoyl-sn-glycerol 3-phosphate O-acyltransferase (n-C16:0), EC 2.3.1.51
   1-hexadecanoyl-sn-glycerol 3-phosphate + Palmitoyl-ACP (n-C16:0ACP) → Acyl carrier protein + 1,2-dihexadecanoyl-sn-glycerol 3-phosphate  (cytosol)
   Genes: WP_073435082.1 or WP_073436401.1

43. CDP-diacylglycerol synthetase (n-C16:0), EC 2.7.7.41
   CTP + H+ + 1,2-dihexadecanoyl-sn-glycerol 3-phosphate → CDP-1,2-dihexadecanoylglycerol + Diphosphate  (cytosol)
   Genes: WP_073435450.1 or WP_073437047.1

44. Phosphatidylglycerol synthase (n-C16:0), EC 2.7.8.5
   CDP-1,2-dihexadecanoylglycerol + Glycerol 3-phosphate → CMP + H+ + Phosphatidylglycerophosphate (dihexadecanoyl, n-C16:0)  (cytosol)
   Genes: WP_073433509.1

45. Phosphatidylglycerol phosphate phosphatase (n-C16:0), EC 3.1.3.27
   H2O + Phosphatidylglycerophosphate (dihexadecanoyl, n-C16:0) → Phosphatidylglycerol (dihexadecanoyl, n-C16:0) + Phosphate  (cytosol)
   Genes: WP_073434404.1 or WP_073434901.1

46. Phosphatidylserine syntase (n-C16:0), EC 2.7.8.8
   CDP-1,2-dihexadecanoylglycerol + L-Serine → CMP + H+ + Phosphatidylserine (dihexadecanoyl, n-C16:0)  (cytosol)
   Genes: WP_073436551.1

47. Phosphatidylserine decarboxylase (n-C16:0), EC 4.1.1.65
   H+ + Phosphatidylserine (dihexadecanoyl, n-C16:0) → CO2 + Phosphatidylethanolamine (dihexadecanoyl, n-C16:0)  (cytosol)
   Genes: WP_073434785.1

48. Phosphatidate phosphatase (n-C16:0), EC 3.1.3.4
   H2O + 1,2-dihexadecanoyl-sn-glycerol 3-phosphate → 1,2-Diacyl-sn-glycerol (dihexadecanoyl, n-C16:0) + Phosphate  (cytosol)

49. Diacylglycerol kinase (n-C16:0), EC 2.7.1.107
   1,2-Diacyl-sn-glycerol (dihexadecanoyl, n-C16:0) + ATP → ADP + H+ + 1,2-dihexadecanoyl-sn-glycerol 3-phosphate  (cytosol)
   Genes: WP_073434010.1 or WP_073434459.1

50. Acylphosphatase (C16:0)
   H2O + Hexadecanoyl-phosphate (n-C16:0) → 2 H+ + Hexadecanoate (n-C16:0) + Phosphate  (cytosol)
   Genes: WP_073433657.1

51. 2-acyl-glycerophospho-ethanolamine acyltransferase (n-C16:0), EC 2.3.1.40
   2-Acyl-sn-glycero-3-phosphoethanolamine (n-C16:0) + ATP + Hexadecanoate (n-C16:0) → AMP + Phosphatidylethanolamine (dihexadecanoyl, n-C16:0) + Diphosphate  (cytosol)
   Genes: WP_084541830.1 or WP_084541892.1 or WP_084542022.1

52. 2-acyl-glycerophospho-glycerol acyltransferase (n-C16:0)
   2-Acyl-sn-glycero-3-phosphoglycerol (n-C16:0) + ATP + Hexadecanoate (n-C16:0) → AMP + Phosphatidylglycerol (dihexadecanoyl, n-C16:0) + Diphosphate  (cytosol)
   Genes: WP_084541830.1 or WP_084541892.1 or WP_084542022.1

53. Acyl-(acyl carrier protein):phosphate acyltransferase (C16:1)
   H+ + Cis-hexadec-9-enoyl-[acyl-carrier protein] (n-C16:1) + Phosphate → Acyl carrier protein + Hexadecanoyl-phosphate (n-C16:1)  (cytosol)
   Genes: WP_008956801.1 and WP_073433296.1

54. Acyl-phosphate:glycerol-3-phosphate acyltransferase (C16:1)
   Glycerol 3-phosphate + Hexadecanoyl-phosphate (n-C16:1) → 1-hexadec-9-enoyl-sn-glycerol 3-phosphate + H+ + Phosphate  (cytosol)
   Genes: WP_073435109.1

55. 1-hexadec-7-enoyl-sn-glycerol 3-phosphate O-acyltransferase (n-C16:1), EC 2.3.1.51
   1-hexadec-9-enoyl-sn-glycerol 3-phosphate + Cis-hexadec-9-enoyl-[acyl-carrier protein] (n-C16:1) → Acyl carrier protein + 1,2-dihexadec-9-enoyl-sn-glycerol 3-phosphate  (cytosol)
   Genes: WP_073436401.1

56. CDP-diacylglycerol synthetase (n-C16:1), EC 2.7.7.41
   CTP + H+ + 1,2-dihexadec-9-enoyl-sn-glycerol 3-phosphate → CDP-1,2-dihexadec-9-enoylglycerol + Diphosphate  (cytosol)
   Genes: WP_073435450.1 or WP_073437047.1

57. Phosphatidylglycerol synthase (n-C16:1), EC 2.7.8.5
   CDP-1,2-dihexadec-9-enoylglycerol + Glycerol 3-phosphate → CMP + H+ + Phosphatidylglycerophosphate (dihexadec-9-enoyl, n-C16:1)  (cytosol)
   Genes: WP_073433509.1

58. Phosphatidylglycerol phosphate phosphatase (n-C16:1), EC 3.1.3.27
   H2O + Phosphatidylglycerophosphate (dihexadec-9-enoyl, n-C16:1) → Phosphatidylglycerol (dihexadec-9-enoyl, n-C16:1) + Phosphate  (cytosol)
   Genes: WP_073434404.1 or WP_073434901.1

59. Phosphatidylserine syntase (n-C16:1), EC 2.7.8.8
   CDP-1,2-dihexadec-9-enoylglycerol + L-Serine → CMP + H+ + Phosphatidylserine (dihexadec-9-enoyl, n-C16:1)  (cytosol)
   Genes: WP_073436551.1

60. Phosphatidylserine decarboxylase (n-C16:1), EC 4.1.1.65
   H+ + Phosphatidylserine (dihexadec-9-enoyl, n-C16:1) → CO2 + Phosphatidylethanolamine (dihexadec-9enoyl, n-C16:1)  (cytosol)
   Genes: WP_073434785.1

61. Acylphosphatase (C16:1)
   H2O + Hexadecanoyl-phosphate (n-C16:1) → 2 H+ + Hexadecenoate (n-C16:1) + Phosphate  (cytosol)
   Genes: WP_073433657.1

62. 2-acyl-glycerophospho-ethanolamine acyltransferase (n-C16:1)
   2-Acyl-sn-glycero-3-phosphoethanolamine (n-C16:1) + ATP + Hexadecenoate (n-C16:1) → AMP + Phosphatidylethanolamine (dihexadec-9enoyl, n-C16:1) + Diphosphate  (cytosol)
   Genes: WP_084541830.1 or WP_084541892.1 or WP_084542022.1

63. 2-acyl-glycerophospho-glycerol acyltransferase (n-C16:1)
   2-Acyl-sn-glycero-3-phosphoglycerol (n-C16:1) + ATP + Hexadecenoate (n-C16:1) → AMP + Phosphatidylglycerol (dihexadec-9-enoyl, n-C16:1) + Diphosphate  (cytosol)
   Genes: WP_084541830.1 or WP_084541892.1 or WP_084542022.1

64. Acyl-(acyl carrier protein):phosphate acyltransferase (C18:0)
   H+ + Octadecanoyl-ACP (n-C18:0ACP) + Phosphate → Acyl carrier protein + Octadecanoyl-phosphate (n-C18:0)  (cytosol)
   Genes: WP_008956801.1 and WP_073433296.1

65. Acyl-phosphate:glycerol-3-phosphate acyltransferase (C18:0)
   Glycerol 3-phosphate + Octadecanoyl-phosphate (n-C18:0) → 1-octadecanoyl-sn-glycerol 3-phosphate + H+ + Phosphate  (cytosol)
   Genes: WP_073435109.1

66. 1-octadecanoyl-sn-glycerol 3-phosphate O-acyltransferase (n-C18:0), EC 2.3.1.51
   1-octadecanoyl-sn-glycerol 3-phosphate + Octadecanoyl-ACP (n-C18:0ACP) → Acyl carrier protein + 1,2-dioctadecanoyl-sn-glycerol 3-phosphate  (cytosol)
   Genes: WP_073436401.1

67. CDP-diacylglycerol synthetase (n-C18:0), EC 2.7.7.41
   CTP + H+ + 1,2-dioctadecanoyl-sn-glycerol 3-phosphate → CDP-1,2-dioctadecanoylglycerol + Diphosphate  (cytosol)
   Genes: WP_073435450.1 or WP_073437047.1

68. Phosphatidylglycerol synthase (n-C18:0), EC 2.7.8.5
   CDP-1,2-dioctadecanoylglycerol + Glycerol 3-phosphate → CMP + H+ + Phosphatidylglycerophosphate (dioctadecanoyl, n-C18:0)  (cytosol)
   Genes: WP_073433509.1

69. Phosphatidylglycerol phosphate phosphatase (n-C18:0), EC 3.1.3.27
   H2O + Phosphatidylglycerophosphate (dioctadecanoyl, n-C18:0) → Phosphatidylglycerol (dioctadecanoyl, n-C18:0) + Phosphate  (cytosol)
   Genes: WP_073434404.1 or WP_073434901.1

70. Phosphatidylserine syntase (n-C18:0), EC 2.7.8.8
   CDP-1,2-dioctadecanoylglycerol + L-Serine → CMP + H+ + Phosphatidylserine (dioctadecanoyl, n-C18:0)  (cytosol)
   Genes: WP_073436551.1

71. Phosphatidylserine decarboxylase (n-C18:0), EC 4.1.1.65
   H+ + Phosphatidylserine (dioctadecanoyl, n-C18:0) → CO2 + Phosphatidylethanolamine (dioctadecanoyl, n-C18:0)  (cytosol)
   Genes: WP_073434785.1

72. Phosphatidate phosphatase (n-C18:0)
   H2O + 1,2-dioctadecanoyl-sn-glycerol 3-phosphate → 1,2-Diacyl-sn-glycerol (dioctadecanoyl, n-C18:0) + Phosphate  (cytosol)

73. Diacylglycerol kinase (n-C18:0)
   1,2-Diacyl-sn-glycerol (dioctadecanoyl, n-C18:0) + ATP → ADP + H+ + 1,2-dioctadecanoyl-sn-glycerol 3-phosphate  (cytosol)
   Genes: WP_073434010.1 or WP_073434459.1

74. Acylphosphatase (C18:0)
   H2O + Octadecanoyl-phosphate (n-C18:0) → 2 H+ + Octadecanoate (n-C18:0) + Phosphate  (cytosol)
   Genes: WP_073433657.1

75. 2-acyl-glycerophospho-ethanolamine acyltransferase (n-C18:0), EC 2.3.1.40
   2-Acyl-sn-glycero-3-phosphoethanolamine (n-C18:0) + ATP + Octadecanoate (n-C18:0) → AMP + Phosphatidylethanolamine (dioctadecanoyl, n-C18:0) + Diphosphate  (cytosol)
   Genes: WP_084541830.1 or WP_084541892.1 or WP_084542022.1

76. 2-acyl-glycerophospho-glycerol acyltransferase (n-C18:0)
   2-Acyl-sn-glycero-3-phosphoglycerol (n-C18:0) + ATP + Octadecanoate (n-C18:0) → AMP + Phosphatidylglycerol (dioctadecanoyl, n-C18:0) + Diphosphate  (cytosol)
   Genes: WP_084541830.1 or WP_084541892.1 or WP_084542022.1

77. Acyl-(acyl carrier protein):phosphate acyltransferase (C18:1)
   H+ + Cis-octadec-11-enoyl-[acyl-carrier protein] (n-C18:1) + Phosphate → Acyl carrier protein + Octadecanoyl-phosphate (n-C18:1)  (cytosol)
   Genes: WP_008956801.1 and WP_073433296.1

78. Acyl-phosphate:glycerol-3-phosphate acyltransferase (C18:1)
   Glycerol 3-phosphate + Octadecanoyl-phosphate (n-C18:1) → 1-octadec-11-enoyl-sn-glycerol 3-phosphate + H+ + Phosphate  (cytosol)
   Genes: WP_073435109.1

79. 1-octadec-7-enoyl-sn-glycerol 3-phosphate O-acyltransferase (n-C18:1), EC 2.3.1.51
   1-octadec-11-enoyl-sn-glycerol 3-phosphate + Cis-octadec-11-enoyl-[acyl-carrier protein] (n-C18:1) → Acyl carrier protein + 1,2-dioctadec-11-enoyl-sn-glycerol 3-phosphate  (cytosol)
   Genes: WP_073436401.1

80. CDP-diacylglycerol synthetase (n-C18:1), EC 2.7.7.41
   CTP + H+ + 1,2-dioctadec-11-enoyl-sn-glycerol 3-phosphate → CDP-1,2-dioctadec-11-enoylglycerol + Diphosphate  (cytosol)
   Genes: WP_073435450.1 or WP_073437047.1

81. Phosphatidylglycerol synthase (n-C18:1), EC 2.7.8.5
   CDP-1,2-dioctadec-11-enoylglycerol + Glycerol 3-phosphate → CMP + H+ + Phosphatidylglycerophosphate (dioctadec-11-enoyl, n-C18:1)  (cytosol)
   Genes: WP_073433509.1

82. Phosphatidylglycerol phosphate phosphatase (n-C18:1), EC 3.1.3.27
   H2O + Phosphatidylglycerophosphate (dioctadec-11-enoyl, n-C18:1) → Phosphatidylglycerol (dioctadec-11-enoyl, n-C18:1) + Phosphate  (cytosol)
   Genes: WP_073434404.1 or WP_073434901.1

83. Phosphatidylserine syntase (n-C18:1), EC 2.7.8.8
   CDP-1,2-dioctadec-11-enoylglycerol + L-Serine → CMP + H+ + Phosphatidylserine (dioctadec-11-enoyl, n-C18:1)  (cytosol)
   Genes: WP_073436551.1

84. Phosphatidylserine decarboxylase (n-C18:1), EC 4.1.1.65
   H+ + Phosphatidylserine (dioctadec-11-enoyl, n-C18:1) → CO2 + Phosphatidylethanolamine (dioctadec-11-enoyl, n-C18:1)  (cytosol)
   Genes: WP_073434785.1

85. Phosphatidate phosphatase (n-C18:1)
   H2O + 1,2-dioctadec-11-enoyl-sn-glycerol 3-phosphate → 1,2-Diacyl-sn-glycerol (dioctadec-11-enoyl, n-C18:1) + Phosphate  (cytosol)

86. Diacylglycerol kinase (n-C18:1)
   1,2-Diacyl-sn-glycerol (dioctadec-11-enoyl, n-C18:1) + ATP → ADP + H+ + 1,2-dioctadec-11-enoyl-sn-glycerol 3-phosphate  (cytosol)
   Genes: WP_073434010.1 or WP_073434459.1

87. Acylphosphatase (C18:1)
   H2O + Octadecanoyl-phosphate (n-C18:1) → 2 H+ + Octadecenoate (n-C18:1) + Phosphate  (cytosol)
   Genes: WP_073433657.1

88. 2-acyl-glycerophospho-ethanolamine acyltransferase (n-C18:1)
   2-Acyl-sn-glycero-3-phosphoethanolamine (n-C18:1) + ATP + Octadecenoate (n-C18:1) → AMP + Phosphatidylethanolamine (dioctadec-11-enoyl, n-C18:1) + Diphosphate  (cytosol)
   Genes: WP_084541830.1 or WP_084541892.1 or WP_084542022.1

89. 2-acyl-glycerophospho-glycerol acyltransferase (n-C18:1)
   2-Acyl-sn-glycero-3-phosphoglycerol (n-C18:1) + ATP + Octadecenoate (n-C18:1) → AMP + Phosphatidylglycerol (dioctadec-11-enoyl, n-C18:1) + Diphosphate  (cytosol)
   Genes: WP_084541830.1 or WP_084541892.1 or WP_084542022.1

90. Diacylglycerol kinase (n-C16:1)
   1,2-Diacyl-sn-glycerol (dihexadec-9-enoyl, n-C16:1) + ATP → ADP + H+ + 1,2-dihexadec-9-enoyl-sn-glycerol 3-phosphate  (cytosol)
   Genes: WP_073434010.1 or WP_073434459.1

91. Glycerophosphodiester phosphodiesterase (Glycerophosphocholine), EC 3.1.4.46
   Sn-Glycero-3-phosphocholine + H2O → Choline + Glycerol 3-phosphate + H+  (cytosol)
   Genes: WP_073436821.1 or WP_084541679.1

92. Glycerol-3-phosphate acyltransferase (C12:0), EC 2.3.1.15
   Dodecanoyl-ACP (n-C12:0ACP) + Glycerol 3-phosphate → 1-dodecanoyl-sn-glycerol 3-phosphate + Acyl carrier protein  (cytosol)
   Genes: WP_073435527.1

93. Glycerol-3-phosphate acyltransferase (C16:0), EC 2.3.1.15
   Glycerol 3-phosphate + Palmitoyl-ACP (n-C16:0ACP) → 1-hexadecanoyl-sn-glycerol 3-phosphate + Acyl carrier protein  (cytosol)
   Genes: WP_073435527.1

Subsystem: Glycerophospholipid metabolism